Path2Models BMID000000140726: Benzoate degradation
Organism: Thalassiosira pseudonana CCMP1335
3 reactions and 4 genes.
The model assigns no subsystems; reactions are grouped by the KEGG pathway of their KEGG reaction, so a group may be only a fragment of its pathway. Arrows are two-way because the pipeline did not curate directions.

1. (S)-3-Hydroxybutanoyl-CoA hydro-lyase (MNXR1863_i), EC 4.2.1.-, 4.2.1.116, 4.2.1.17, 4.2.1.55
   H2O + crotonoyl-CoA(4-) <=> (S)-3-hydroxybutanoyl-CoA(4-)  (intracellular)
   Genes: THAPSDRAFT_26365 or THAPSDRAFT_34511

2. (S)-3-Hydroxybutanoyl-CoA:NADP+ oxidoreductase (MNXR5688_i), EC 1.1.1.157, 1.1.1.35
   H(+) + acetoacetyl-CoA(4-) + NADPH <=> (S)-3-hydroxybutanoyl-CoA(4-) + NADP(+)  (intracellular)
   Genes: THAPSDRAFT_11182

3. Acetyl-CoA:acetyl-CoA C-acetyltransferase (MNXR341_i), EC 2.3.1.16, 2.3.1.9
   CoA + acetoacetyl-CoA(4-) <=> 2 acetyl-CoA(4-)  (intracellular)
   Genes: AAT1_1 [THAPSDRAFT_28651]

Genes: THAPSDRAFT_26365, THAPSDRAFT_34511, AAT1_1, THAPSDRAFT_11182